A KEGG organism pathway
Organism: Nocardioides aromaticivorans (Prokaryotes > Bacteria > Actinomycetota > Nocardioides)
The steps and any description are KEGG's general ones. This genome's genes are matched to them by orthology.

Reactions
- Cadaverine + FADH2 + Oxygen <=> N-Hydroxycadaverine + FAD + H2O (R13598, EC 1.14.13.-). Catalysed by putrescine/cadaverine/1,3-diaminopropane N-hydroxylase: CFH99_01790.

Other genes on the map
- CFH99_01785: decarboxylase [K28682; EC 4.1.1.18]

The pathway described above: Biosynthesis of various siderophores - Nocardioides aromaticivorans
KEGG pathway naro00975
Class: Metabolism > Biosynthesis of other secondary metabolites
